Type III secretion system in Delftia acidovorans SPH-1

Genome GCF_000018665.1 (Betaproteobacteria); 5 of 37 orthologous groups present.

- MltE, Lytic murein transglycosylase or regulatory protein (may contain LysM/invasin domain), includes type III secretion system proteins IagB/IpgF/YsaH (COG0741): DACI_RS06385 (WP_012203192.1, 659 aa), DACI_RS25045 (WP_012206753.1, 303 aa), DACI_RS25705 (WP_012206883.1, 290 aa), DACI_RS27725 (WP_043782812.1, 217 aa)
- SctG, Type III secretion system pilotin YscW/InvH/MxiM, SctG/YbaY family (COG3126): DACI_RS23730 (WP_012206508.1, 144 aa)
- SctL, Flagellar biosynthesis/Type III secretion system stator protein FliH/YscL/OrgB/HrpE, SctL family (COG1317): DACI_RS03225 (WP_012202572.1, 303 aa)
- SctN, Flagellar biosynthesis/Type III secretion system ATPase FliI/YscN/InvC/EscN, SctN family (COG1157): DACI_RS03230 (WP_012202573.1, 480 aa)
- SctQ, Flagellar biosynthesis/Type III secretion system protein FliN/YscQ/SpaO/HrcQ, SctQ family (COG1886): DACI_RS03255 (WP_012202578.1, 143 aa)
Not found in this genome: FlgN (COG3418), LcrH (COG6021), LcrQ (COG6030), SctA (COG6009), SctB (COG6010), SctD (COG6011), SctE (COG5613), SctF (COG6012), SctI (COG6013), SctJ (COG4669), SctK (COG6014), SctO (COG6015), SctP (COG6016), SctR (COG4790), SctS (COG4794), SctT (COG4791), SctU (COG4792), SctV (COG4789), SctW (COG6017), SycN (COG6023), TyeA (COG6024), YlqH (COG2257), YopE (COG6025), YopH (COG5599), YopM (COG4886), YopP (COG6026), YopR (COG6028), YopT (COG6029), YscB (COG6020), YscE (COG6019), YscG (COG6018), YscX (COG6022)
